Organism: Chitinophaga caeni. Proteins placed by automatic annotation (unreviewed entries).

Sub-pathway: L-tryptophan from chorismate
Step 2 of 5: anthranilate phosphoribosyltransferase (EC 2.4.2.18). Genes: trpD (COR50_10490, A0A291QUC3)
  N-(5-phospho-beta-D-ribosyl)anthranilate + diphosphate = 5-phospho-alpha-D-ribose 1-diphosphate + anthranilate [RHEA:11768]
Step 3 of 5: phosphoribosylanthranilate isomerase (EC 5.3.1.24). Genes: trpF (COR50_10480, A0A291QUB5)
  N-(5-phospho-beta-D-ribosyl)anthranilate = 1-(2-carboxyphenylamino)-1-deoxy-D-ribulose 5-phosphate [RHEA:21540]
Step 4 of 5: indole-3-glycerol-phosphate synthase (EC 4.1.1.48). Genes: trpC (COR50_10485, A0A291QU54)
  1-(2-carboxyphenylamino)-1-deoxy-D-ribulose 5-phosphate + H(+) = (1S,2R)-1-C-(indol-3-yl)glycerol 3-phosphate + CO2 + H2O [RHEA:23476]
Step 5 of 5: tryptophan synthase (EC 4.2.1.20). Genes: trpA (COR50_10470, A0A291QUD9), trpB (COR50_10475, A0A291QUE8)
  (1S,2R)-1-C-(indol-3-yl)glycerol 3-phosphate + L-serine = D-glyceraldehyde 3-phosphate + L-tryptophan + H2O [RHEA:10532]

Pathway: L-tryptophan biosynthesis (amino-acid biosynthesis) in Chitinophaga caeni.
